AGORA2 Staphylococcus pasteuri BAB3: Urea cycle
Organism: Staphylococcus pasteuri BAB3
6 reactions and 10 genes.

reaction | equation | compartment | EC | gene rule | PMID
N-acetylglutamate synthase | Acetyl-CoA + L-glutamate → N-acetyl-L-glutamate(2-) + Coenzyme A + proton | cytosol | 2.3.1.1 | Staphylococcus_pasteuri_BAB3__.RAST.CDS.1116 or Staphylococcus_pasteuri_BAB3__.RAST.CDS.1117 | -
Acetylornithine deacetylase, reversible | N(2)-acetyl-L-ornithine + Water ⇌ Acetate + Ornithine | cytosol | 3.5.1.14, 3.5.1.16 | Staphylococcus_pasteuri_BAB3__.RAST.CDS.1584 or Staphylococcus_pasteuri_BAB3__.RAST.CDS.1564 or Staphylococcus_pasteuri_BAB3__.RAST.CDS.2155 | -
ornithine carbamoyltransferase | Carbamoyl phosphate + Ornithine ⇌ L-citrulline + proton + hydrogenphosphate | cytosol | 2.1.3.3 | Staphylococcus_pasteuri_BAB3__.RAST.CDS.1567 or Staphylococcus_pasteuri_BAB3__.RAST.CDS.2109 | -
N-acetyl-g-glutamyl-phosphate reductase | 2-acetamido-5-oxopentanoate + Nicotinamide adenine dinucleotide phosphate + hydrogenphosphate ⇌ N-acetyl-L-gamma-glutamyl phosphate(3-) + proton + Nicotinamide adenine dinucleotide phosphate - reduced | cytosol | 1.2.1.38 | Staphylococcus_pasteuri_BAB3__.RAST.CDS.1118 | -
Arginase | L-arginine + Water → Ornithine + Urea | cytosol | 3.5.3.1 | Staphylococcus_pasteuri_BAB3__.RAST.CDS.2171 or Staphylococcus_pasteuri_BAB3__.RAST.CDS.1439 | -
L-Glutamate 5-Semialdehyde Dehydratase (Spontaneous) | L-Glutamate 5-semialdehyde → 1-Pyrroline-5-carboxylate + Water + proton | cytosol | - | - | -